Gluconeogenesis in Flavobacterium aciduliphilum

Class: Carbohydrate biosynthesis. Proteins placed by automatic annotation (unreviewed entries).

Member: glucose-6-phosphate isomerase (EC 5.3.1.9). Genes: pgi (CLV55_10820, A0A328YDR8)
  alpha-D-glucose 6-phosphate = beta-D-fructose 6-phosphate [RHEA:11816]
Member: triose-phosphate isomerase (EC 5.3.1.1). Genes: tpiA (CLV55_10932, A0A328Y9N0)
  D-glyceraldehyde 3-phosphate = dihydroxyacetone phosphate [RHEA:18585]
Member: phosphoenolpyruvate carboxykinase (ATP) (EC 4.1.1.49). Genes: pckA (CLV55_10451, A0A328YL10)
  oxaloacetate + ATP = phosphoenolpyruvate + ADP + CO2 [RHEA:18617]
